Organism: Kaustia mangrovi. Proteins placed by automatic annotation (unreviewed entries).

Sub-pathway: XMP from IMP
Step 1 of 1: IMP dehydrogenase (EC 1.1.1.205). Genes: guaB (HW532_18635, A0A7S8HDD8)
  IMP + NAD(+) + H2O = XMP + NADH + H(+) [RHEA:11708]

Pathway: XMP biosynthesis via de novo pathway (purine metabolism) in Kaustia mangrovi.
